Photosynthesis > photophosphorylation > photosystem I > assembly and maintenance > assembly factor (Y3IP1)
Digitaria exilis, MapMan bin assignment (PLAZA 5.0)

Identifier: 1.1.4.3.6
Parent bin: Photosynthesis > photophosphorylation > photosystem I > assembly and maintenance

Genes assigned to this bin (2):
- Dexi5A01G0029730
- Dexi5B01G0029950
